EMBL GEMs Rhodococcus jostii RHA1: Murein Recycling
Organism: Rhodococcus jostii RHA1
16 reactions and 15 genes.
The model file names no subsystems; reactions are grouped by the subsystem or pathway that their identifiers have in BiGG, VMH, KEGG or MetaCyc, so a group may be only a fragment of its pathway.

1. D-alanine-D-alanine dipeptidase (ALAALAD), EC 3.4.13.22
   D-Alanyl-D-alanine + H2O → 2 D-Alanine  (cytosol)
   Genes: WP_050787426.1

2. Murein D,D-endopeptidase (murein4px4p) (periplasm) (MDDEP1pp)
   H2O + Two disacharide linked murein units, tetrapeptide corsslinked tetrapeptide (A2pm->D-ala) (middle of chain) → Two linked disacharide tetrapeptide murein units (uncrosslinked, middle of chain)  (periplasm)
   Genes: WP_011596817.1

3. Murein lytic transglycosylase (murein4p4p) (periplasm) (MLTGY1pp)
   Two linked disacharide tetrapeptide murein units (uncrosslinked, middle of chain) → 2 N-Acetyl-D-glucosamine(anhydrous)N-Acetylmuramyl-tetrapeptide  (periplasm)
   Genes: WP_011599412.1

4. N-Acetyl-D-glucosamine(anhydrous)N-Acetylmuramyl-tetrapeptide amidase (periplasm) (AGM4PApp)
   N-Acetyl-D-glucosamine(anhydrous)N-Acetylmuramyl-tetrapeptide + H2O → L-alanine-D-glutamate-meso-2,6-diaminoheptanedioate-D-alanine + N-Acetyl-D-glucosamine(anhydrous)N-Acetylmuramic acid  (periplasm)

5. Murein D,D-endopeptidase (murein5px4p) (periplasm) (MDDEP3pp)
   H2O + Two disacharide linked murein units, pentapeptide crosslinked tetrapeptide (A2pm->D-ala) (middle of chain) → Two linked disacharide pentapeptide and tetrapeptide murein units (uncrosslinked, middle of chain)  (periplasm)
   Genes: WP_011596817.1

6. Murein L,D-endopeptidase (murein3px3p) (periplasm) (MLDEP1pp)
   H2O + Two disacharide linked murein units, tripeptide crosslinked tripeptide (A2pm->A2pm) (middle of chain) → Two linked disacharide tripeptide murein units (uncrosslinked, middle of chain)  (periplasm)
   Genes: WP_009478835.1 or WP_011594408.1 or WP_011596536.1 or WP_029537472.1 or WP_050787347.1

7. Murein lytic transglycosylase (murein3p3p) (periplasm) (MLTGY3pp)
   Two linked disacharide tripeptide murein units (uncrosslinked, middle of chain) → 2 N-Acetyl-D-glucosamine(anhydrous)N-Acetylmuramyl-tripeptide  (periplasm)
   Genes: WP_011599412.1

8. N-Acetyl-D-glucosamine(anhydrous)N-Acetylmuramyl-tripeptide amidase (periplasm) (AGM3PApp)
   N-Acetyl-D-glucosamine(anhydrous)N-Acetylmuramyl-tripeptide + H2O → L-alanine-D-glutamate-meso-2,6-diaminoheptanedioate + N-Acetyl-D-glucosamine(anhydrous)N-Acetylmuramic acid  (periplasm)

9. Tripeptide (LalaDgluMdap) transport via ABC system (periplasm) (3PEPTabcpp)
   ATP [cytosol] + H2O [cytosol] + L-alanine-D-glutamate-meso-2,6-diaminoheptanedioate [periplasm] → L-alanine-D-glutamate-meso-2,6-diaminoheptanedioate [cytosol] + ADP [cytosol] + H+ [cytosol] + Phosphate [cytosol]
   Genes: WP_011596470.1 and WP_011596770.1 and WP_011597543.1 and WP_011597544.1 and WP_011597545.1

10. UDP-N-acetylmuramate:L-alanyl-gamma-D-glutamyl-meso-diaminopimelate ligase (UM3PL)
   L-alanine-D-glutamate-meso-2,6-diaminoheptanedioate + ATP + UDP-N-acetylmuramate → ADP + H+ + Phosphate + UDP-N-acetylmuramoyl-L-alanyl-D-gamma-glutamyl-meso-2,6-diaminopimelate  (cytosol)

11. GlcNAc-anhMurNAc tripeptide transport in via proton symport (periplasm) (AGM3Pt2pp)
   N-Acetyl-D-glucosamine(anhydrous)N-Acetylmuramyl-tripeptide [periplasm] + H+ [periplasm] → N-Acetyl-D-glucosamine(anhydrous)N-Acetylmuramyl-tripeptide [cytosol] + H+ [cytosol]

12. N-Acetyl-D-glucosamine(anhydrous)N-Acetylmuramyl-tripeptide amidase (AGM3PA)
   N-Acetyl-D-glucosamine(anhydrous)N-Acetylmuramyl-tripeptide + H2O → L-alanine-D-glutamate-meso-2,6-diaminoheptanedioate + N-Acetyl-D-glucosamine(anhydrous)N-Acetylmuramic acid  (cytosol)

13. N-Acetyl-D-glucosamine(anhydrous)N-Acetylmuramyl beta -1,4-N-acetylglucosaminidase (AGMH)
   N-Acetyl-D-glucosamine(anhydrous)N-Acetylmuramic acid + H2O → N-Acetyl-D-glucosamine + 1,6-anhydrous-N-Acetylmuramate  (cytosol)
   Genes: WP_011597407.1

14. N-acetylglucosamine kinase (ACGAMK), EC 2.7.1.59
   N-Acetyl-D-glucosamine + ATP → N-Acetyl-D-glucosamine 6-phosphate + ADP + H+  (cytosol)
   Genes: WP_050787369.1

15. 1,6-anhydrous-N-Acetylmuramate kinase (ANHMK)
   1,6-anhydrous-N-Acetylmuramate + ATP + H2O → N-acetylmuramate 6-phosphate + ADP + H+  (cytosol)

16. Murein lytic transglycosylase (murein4p3p) (periplasm) (MLTGY2pp)
   Two linked disacharide tetrapeptide and tripeptide murein units (uncrosslinked, middle of chain) → N-Acetyl-D-glucosamine(anhydrous)N-Acetylmuramyl-tripeptide + N-Acetyl-D-glucosamine(anhydrous)N-Acetylmuramyl-tetrapeptide  (periplasm)
   Genes: WP_011599412.1

Genes: WP_011596470.1, WP_011596770.1, WP_011597543.1, WP_011597544.1, WP_011597545.1, WP_050787369.1, WP_011597407.1, WP_050787426.1, WP_011596817.1, WP_009478835.1, WP_011594408.1, WP_011596536.1, WP_029537472.1, WP_050787347.1, WP_011599412.1